# Carotenoid biosynthesis - Paraburkholderia xenovorans LB400
KEGG pathway bxe00906
Organism: Paraburkholderia xenovorans LB400 (Prokaryotes > Bacteria > Betaproteobacteria > Paraburkholderia)
The steps and any description are KEGG's general ones. This genome's genes are matched to them by orthology.
Class: Metabolism > Metabolism of terpenoids and polyketides

## Reactions
* Geranylgeranyl diphosphate => Prephytoene diphosphate. 2 Geranylgeranyl diphosphate <=> Diphosphate + Prephytoene diphosphate (R02065, EC 2.5.1.32). Catalysed by 15-cis-phytoene synthase: Bxe_A2303.
* Prephytoene diphosphate => 15-cis-Phytoene. Prephytoene diphosphate <=> Diphosphate + 15-cis-Phytoene (R04218, EC 2.5.1.32). Catalysed by 15-cis-phytoene synthase: Bxe_A2303.
* Prephytoene diphosphate => 15-cis-Phytoene. Prephytoene diphosphate <=> all-trans-Phytoene + Diphosphate (R07270, EC 2.5.1.32). Catalysed by 15-cis-phytoene synthase: Bxe_A2303.

## Compounds on the reference map, across all species
Geranylgeranyl diphosphate; trans,trans-Farnesyl diphosphate; beta-Carotene; Prephytoene diphosphate; Presqualene diphosphate; all-trans-Phytoene; all-trans-Phytofluene; 15-cis-Phytoene; all-trans-zeta-Carotene; all-trans-Neurosporene; Lycopene; alpha-Carotene; beta-Zeacarotene; gamma-Carotene; Abscisate; Zeaxanthin; Antheraxanthin; Astaxanthin; Canthaxanthin; Capsanthin; Capsorubin; delta-Carotene; Zeinoxanthin; beta-Cryptoxanthin; Echinenone; Lutein; Neoxanthin; Neurosporaxanthin; Torulene; Violaxanthin; Strigol; Phaseic acid; 9'-cis-Neoxanthin; 9-cis-Violaxanthin; Xanthoxin; Xanthoxic acid; Abscisic aldehyde; Abscisic alcohol; 8'-Hydroxyabscisate; 9,9'-dicis-zeta-Carotene; 7,9,7',9'-tetracis-Lycopene; 1'-Hydroxy-gamma-carotene; 1'-Hydroxytorulene; 1'-Hydroxy-gamma-carotene glucoside; 1'-Hydroxy-gamma-carotene glucoside ester; 3,4-Dehydrolycopene; 3,4-Dehydrorhodopin; Anhydrorhodovibrin; Rhodovibrin; Hydroxyspirilloxanthin; Spirilloxanthin; 2-Ketospirilloxanthin; 2,2'-Diketospirilloxanthin; 3,4-Dihydroanhydrorhodovibrin; 3',4'-Dihydrorhodovibrin; 3,4,3',4'-Tetrahydrospirilloxanthin; Chloroxanthin; 3,4-Dihydrospheroidene; Demethylspheroidene; Spheroidene; Hydroxyspheroidene; Spheroidenone; Hydroxyspheroidenone; Chlorobactene; Hydroxychlorobactene; Hydroxychlorobactene glucoside; Hydroxychlorobactene glucoside ester; (2'S)-Deoxymyxol 2'-(2,4-di-O-methyl-alpha-L-fucoside); (3R,2'S)-Myxol 2'-(2,4-di-O-methyl-alpha-L-fucoside); (2'S)-Deoxymyxol 2'-alpha-L-fucoside; (3R,2'S)-Myxol 2'-alpha-L-fucoside; (3S,2'S)-4-Ketomyxol 2'-alpha-L-fucoside; Isorenieratene; 3'-Hydroxyechinenone; 3-Hydroxyechinenone; Phoenicoxanthin; Adonixanthin; Zeaxanthin diglucoside; Abscisic acid glucose ester; Dihydrophaseic acid; alpha-Cryptoxanthin; Thermocryptoxanthin; Thermozeaxanthin; Thermobiszeaxanthin; 4,4'-Diapophytoene; 4,4'-Diaponeurosporene; 4,4'-Diaponeurosporenic acid; Glucosyl-4,4'-diaponeurosporenoate; Staphyloxanthin; Rhodopinal; Rhodopinal glucoside; (2S,2'S)-Oscillol; (2S,2'S)-Oscillol 2,2'-di(alpha-L-fucoside); epsilon-Carotene; R.g.-Keto I; R.g.-Keto III; Thiothece-474; Okenone; Caloxanthin; Nostoxanthin; 7,8-Dihydro-beta-carotene; beta-Isorenieratene; Astaxanthin diester; Strigolactone ABC-rings; 5-Deoxystrigol; 7,9,9'-tricis-Neurosporene; 9,15,9'-tricis-zeta-Carotene; 15,9'-dicis-Phytofluene; 1-Hydroxy-1,2-dihydrolycopene; 4,4'-Diapolycopene; 4,4'-Diapolycopenedial; 4'-Apo-beta,psi-caroten-4'-al; 9-cis-beta-Carotene; 9-cis-10'-Apo-beta-carotenal; Carlactone; 4,4'-Diapolycopene-4,4'-dioate; Dihydroisopentenyldehydrorhodopin; Isopentenyldehydrorhodopin; Dihydrobisanhydrobacterioruberin; 1'-Hydroxy-1',2'-dihydro-beta,psi-caroten-4'-one; Bisanhydrobacterioruberin; Monoanhydrobacterioruberin; Bacterioruberin

## Related pathways
* Terpenoid backbone biosynthesis
